FAD biosynthesis in Thermococcus barophilus MP

Class: Cofactor biosynthesis. Proteins placed by automatic annotation (unreviewed entries).

Sub-pathway: FAD from FMN
Step 1 of 1: FAD synthase (EC 2.7.7.2). Genes: ribL (TERMP_01288, F0LHD6)
  FMN + ATP + H(+) = FAD + diphosphate [RHEA:17237]
